# Basal transcription factors - Acidianus ambivalens
KEGG pathway aamb03022
Organism: Acidianus ambivalens (Prokaryotes > Archaea > Thermoproteota > Acidianus)
Projected from a reference pathway through KEGG orthologs, so not all of it need apply to this organism.
Class: Genetic Information Processing > Transcription

[Genes]
  D1866_01900: transcription initiation factor IIB family protein [K03124]
  tfb (D1866_07360): transcription initiation factor IIB [K03124]
  D1866_11185: transcription initiation factor IIB [K03124]
  D1866_01925: TATA-box-binding protein [K03120]
  tfe (D1866_11890): transcription factor E [K03136]
  D1866_00930: DEAD/DEAH box helicase [K10844; EC 5.6.2.3]
